# Vesicle trafficking > post-Golgi trafficking > clathrin coated vesicle (CCV) machinery > CCV accessory factor activities > clathrin assembly protein (PICALM9)

Organism: Olea europaea
Source: MapMan bin assignment (PLAZA 5.0)

Genes assigned to this bin (3):
- Oeu006314.1
- Oeu043967.1
- Oeu062659.2

Identifier: 22.3.1.8.5
Parent bin: Vesicle trafficking > post-Golgi trafficking > clathrin coated vesicle (CCV) machinery > CCV accessory factor activities
